Ubiquinone biosynthesis in Marinobacter salsuginis

Class: Cofactor biosynthesis. Proteins placed by automatic annotation (unreviewed entries).

Member: chorismate lyase (EC 4.1.3.40). Genes: ubiC (MS5N3_15310, A0A5M3PMF3)
  chorismate = 4-hydroxybenzoate + pyruvate [RHEA:16505]
Member: 4-hydroxybenzoate polyprenyltransferase (EC 2.5.1.39). Genes: ubiA (MS5N3_15320, A0A5M3PMF7)
  all-trans-octaprenyl diphosphate + 4-hydroxybenzoate = 4-hydroxy-3-(all-trans-octaprenyl)benzoate + diphosphate [RHEA:27782]
Member: 2-methoxy-6-polyprenyl-1,4-benzoquinol methylase (EC 2.1.1.201); demethylmenaquinone methyltransferase (EC 2.1.1.163). Genes: ubiE (MS5N3_13510, A0A5M3PXE3)
  a 2-methoxy-6-(all-trans-polyprenyl)benzene-1,4-diol + S-adenosyl-L-methionine = a 5-methoxy-2-methyl-3-(all-trans-polyprenyl)benzene-1,4-diol + S-adenosyl-L-homocysteine + H(+) [RHEA:28286]
  a 2-demethylmenaquinol + S-adenosyl-L-methionine = a menaquinol + S-adenosyl-L-homocysteine + H(+) [RHEA:42640]
Member: 4-hydroxy-3-polyprenylbenzoate decarboxylase (EC 4.1.1.98). Genes: ubiD (MS5N3_35370, A0A5M3PTJ6)
  a 4-hydroxy-3-(all-trans-polyprenyl)benzoate + H(+) = a 2-(all-trans-polyprenyl)phenol + CO2 [RHEA:41680]
Member: 3-demethylubiquinol 3-O-methyltransferase (EC 2.1.1.64); 2-polyprenyl-6-hydroxyphenol methylase (EC 2.1.1.222). Genes: ubiG (MS5N3_22830, A0A5M3PPF0)
  a 3-demethylubiquinol + S-adenosyl-L-methionine = a ubiquinol + S-adenosyl-L-homocysteine + H(+) [RHEA:44380]
  a 3-(all-trans-polyprenyl)benzene-1,2-diol + S-adenosyl-L-methionine = a 2-methoxy-6-(all-trans-polyprenyl)phenol + S-adenosyl-L-homocysteine + H(+) [RHEA:31411]
Other members. Genes: yhbV (MS5N3_11290, A0A5M3PLI4), ubiT (MS5N3_11270, A0A5M3PLP3), ubiB (MS5N3_13530, A0A5M3PLT8), ubiJ (MS5N3_13520, A0A5M3PLV8), ubiH (MS5N3_13620, A0A5M3PLW6), MS5N3_13610 (A0A5M3PLX6), ubiF (MS5N3_15600, A0A5M3PN11), ubiK (MS5N3_35770, A0A5M3PTN5), yhbU (MS5N3_11300, A0A5M3PY24)
